Glycine, serine and threonine metabolism in Acidovorax sp. (strain JS42)
Subsystem of Path2Models BMID000000140574, a genome-scale metabolic model of Acidovorax sp. (strain JS42). It holds 33 reactions and 65 genes.
The model assigns no subsystems; reactions are grouped by the KEGG pathway of their KEGG reaction, so a group may be only a fragment of its pathway. Arrows are two-way because the pipeline did not curate directions.

1. ATP:L-aspartate 4-phosphotransferase, EC 2.7.2.4
   ATP + L-aspartate(1-) <-> 4-phosphonato-L-aspartic acid(2-) + ADP  (intracellular)
   Genes: Ajs_1628 or MetaCyc_GHWE_1648_MONOMER

2. L-Aspartate-4-semialdehyde:NADP+ oxidoreductase (phosphorylating), EC 1.2.1.11
   H(+) + 4-phosphonato-L-aspartic acid(2-) + NADPH <-> L-aspartate 4-semialdehyde + NADP(+) + phosphate  (intracellular)
   Genes: Ajs_3235 or MetaCyc_GHWE_3278_MONOMER

3. L-Homoserine:NAD+ oxidoreductase, EC 1.1.1.3
   H(+) + NADH(2-) + L-aspartate 4-semialdehyde <-> L-homoserine zwitterion + NAD(+)  (intracellular)
   Genes: Ajs_3206 or Ajs_4155

4. ATP:L-homoserine O-phosphotransferase, EC 2.7.1.39
   H(+) + O-phosphonato-L-homoserine(2-) + ADP <-> ATP + L-homoserine zwitterion  (intracellular)
   Genes: Ajs_3320 or MetaCyc_GHWE_3363_MONOMER

5. L-homoserine:NADP+ oxidoreductase, EC 1.1.1.3
   H(+) + L-aspartate 4-semialdehyde + NADPH <-> L-homoserine zwitterion + NADP(+)  (intracellular)
   Genes: Ajs_3206 or Ajs_4155 or MetaCyc_GHWE_3249_MONOMER or MetaCyc_GHWE_4219_MONOMER

6. D-Glycerate:NADP+ 2-oxidoreductase, EC 1.1.1.79, 1.1.1.81, 1.1.1.92
   H(+) + 3-hydroxypyruvate + NADPH <-> D-glycerate + NADP(+)  (intracellular)
   Genes: Ajs_1122 or Ajs_3758 or MetaCyc_GHWE_1130_MONOMER

7. D-Glycerate:NAD+ 2-oxidoreductase, EC 1.1.1.26, 1.1.1.29, 1.1.1.79, 1.1.1.81
   H(+) + NADH(2-) + 3-hydroxypyruvate <-> D-glycerate + NAD(+)  (intracellular)
   Genes: Ajs_1122 or Ajs_3758

8. ATP:(R)-glycerate 2-phosphotransferase, EC 2.7.1.165, 2.7.1.31
   H(+) + 2-phospho-D-glycerate + ADP <-> D-glycerate + ATP  (intracellular)
   Genes: MetaCyc_GHWE_1130_MONOMER

9. 3-Phospho-D-glycerate:NAD+ 2-oxidoreductase, EC 1.1.1.95
   H(+) + NADH(2-) + 3-phospho-hydroxypyruvate <-> 3-phospho-D-glycerate + NAD(+)  (intracellular)
   Genes: Ajs_0863 or Ajs_1926 or MetaCyc_GHWE_867_MONOMER

10. 2-Phospho-D-glycerate 2,3-phosphomutase, EC 5.4.2.1, 5.4.2.4
   3-phospho-D-glycerate <-> 2-phospho-D-glycerate  (intracellular)
   Genes: Ajs_0491 or Ajs_3505 or MetaCyc_GHWE_679_MONOMER or MetaCyc_GHWE_3904_MONOMER or MetaCyc_GHWE_493_MONOMER or MetaCyc_GHWE_3550_MONOMER

11. dihydrolipoylprotein:NAD+ oxidoreductase, EC 1.8.1.4
   H(+) + NADH(2-) + lipoylprotein <-> dihydrolipoylprotein + NAD(+)  (intracellular)
   Genes: Ajs_1352 or Ajs_1824 or Ajs_2096 or Ajs_2123 or Ajs_2245

12. S-aminomethyldihydrolipoylprotein:(6S)-tetrahydrofolate aminomethyltransferase (ammonia-forming), EC 2.1.2.10
   NH4(+) + dihydrolipoylprotein + (6R)-5,10-methylenetetrahydrofolate <-> (6S)-5,6,7,8-tetrahydrofolate + S(8)-aminomethyldihydrolipoylprotein  (intracellular)
   Genes: Ajs_1938 or Ajs_1660

13. glycine:lipoylprotein oxidoreductase (decarboxylating and acceptor-aminomethylating), EC 1.4.4.2
   CO(2) + S(8)-aminomethyldihydrolipoylprotein <-> glycine + lipoylprotein  (intracellular)
   Genes: Ajs_1936

14. 5,10-Methylenetetrahydrofolate:glycine hydroxymethyltransferase, EC 2.1.2.1
   (6R)-5,10-methylenetetrahydrofolate + H2O + glycine <-> L-serine + (6S)-5,6,7,8-tetrahydrofolate  (intracellular)
   Genes: Ajs_1660 or Ajs_1938 or MetaCyc_GHWE_1681_MONOMER

15. O-phospho-L-serine phosphohydrolase, EC 3.1.3.2, 3.1.3.26, 3.1.3.3, 3.1.3.8
   H2O + O-phospho-L-serine <-> L-serine + phosphate  (intracellular)
   Genes: Ajs_3159 or MetaCyc_GHWE_3202_MONOMER

16. L-serine ammonia-lyase, EC 4.2.1.13, 4.3.1.15, 4.3.1.17, 4.3.1.19
   NH4(+) + pyruvate <-> L-serine  (intracellular)
   Genes: Ajs_0095 or Ajs_0080 or Ajs_0679 or Ajs_1894 or Ajs_3847 or MetaCyc_GHWE_95_MONOMER

17. CDP-diacylglycerol:L-serine 3-phosphatidyltransferase, EC 2.7.8.8
   H(+) + CMP + 3-sn-phosphatidyl-L-serine <-> a CDP-diacylglycerol + L-serine  (intracellular)
   Genes: Ajs_0064 or Ajs_1772 or MetaCyc_GHWE_64_MONOMER or MetaCyc_GHWE_1795_MONOMER

18. L-serine hydro-lyase [adding 1-C-(indol-3-yl)glycerol 3-phosphate; L-tryptophan and glyceraldehyde-3-phosphate-forming], EC 4.2.1.20
   H2O + D-glyceraldehyde 3-phosphate + L-tryptophan zwitterion <-> L-serine + (1S,2R)-1-C-(indol-3-yl)glycerol 3-phosphate(2-)  (intracellular)
   Genes: Ajs_2001 or Ajs_3239 or Ajs_3240 or MetaCyc_GHWE_2026_MONOMER or MetaCyc_GHWE_3282_MONOMER or MetaCyc_GHWE_3283_MONOMER

19. L-Serine:glyoxylate aminotransferase, EC 2.6.1.45
   L-serine + glyoxylate <-> glycine + 3-hydroxypyruvate  (intracellular)
   Genes: Ajs_1660 or MetaCyc_GHWE_424_MONOMER

20. sarcosine:oxygen oxidoreductase (demethylating), EC 1.5.3.1
   H2O + sarcosine + dioxygen <-> hydrogen peroxide + glycine + formaldehyde  (intracellular)

21. R08557, EC 1.1.1.-, 1.1.1.1, 1.1.99.1
   H(+) + NADH(2-) + betaine aldehyde <-> NAD(+) + choline  (intracellular)
   Genes: Ajs_0249

22. choline,reduced-ferredoxin:oxygen oxidoreductase, EC 1.14.15.7
   2 H(+) + 2 reduced ferredoxin + dioxygen + choline <-> 2 oxidized ferredoxin + 2 H2O + betaine aldehyde  (intracellular)
   Genes: Ajs_1035

23. choline:acceptor 1-oxidoreductase, EC 1.1.99.1
   choline + an oxidized electron acceptor <-> AH2 + betaine aldehyde  (intracellular)
   Genes: Ajs_0249 or MetaCyc_GHWE_3764_MONOMER

24. R08558, EC 1.1.1.-, 1.1.1.1
   H(+) + betaine aldehyde + NADPH <-> NADP(+) + choline  (intracellular)
   Genes: Ajs_0249

25. p-cumic alcohol:NAD+ oxidoreductase, EC 1.2.1.3, 1.2.1.8
   H2O + betaine aldehyde + NAD(+) <-> 2 H(+) + NADH(2-) + betaine  (intracellular)
   Genes: MetaCyc_GHWE_220_MONOMER

26. Trimethylaminoacetate:L-homosysteine S-methyltransferase, EC 2.1.1.5
   homocysteine zwitterion + betaine <-> N,N-dimethylglycine zwitterion + L-methionine zwitterion  (intracellular)
   Genes: Ajs_0083 or Ajs_0147 or Ajs_1630

27. L-threonine:NAD+ oxidoreductase, EC 1.1.1.103
   2 H(+) + NADH(2-) + L-2-amino-3-oxobutanoate <-> L-threonine zwitterion + NAD(+)  (intracellular)

28. L-threonine ammonia-lyase (2-oxobutanoate-forming), EC 4.3.1.19
   NH4(+) + 2-oxobutanoate <-> L-threonine zwitterion  (intracellular)
   Genes: Ajs_0080 or Ajs_0679 or Ajs_1894 or Ajs_3847 or MetaCyc_GHWE_80_MONOMER or MetaCyc_GHWE_681_MONOMER

29. O-phospho-L-homoserine phosphate-lyase (adding water;L-threonine-forming), EC 4.2.3.1, 4.2.99.2
   O-phosphonato-L-homoserine(2-) + H2O <-> L-threonine zwitterion + phosphate  (intracellular)
   Genes: Ajs_3205 or MetaCyc_GHWE_3248_MONOMER

30. 3-Phosphoserine:2-oxoglutarate aminotransferase, EC 2.6.1.52
   2-oxoglutarate + O-phospho-L-serine <-> 3-phospho-hydroxypyruvate + L-glutamate  (intracellular)
   Genes: Ajs_2465 or MetaCyc_GHWE_2497_MONOMER

31. D-serine ammonia-lyase, EC 4.3.1.18
   NH4(+) + pyruvate <-> D-serine zwitterion  (intracellular)
   Genes: Ajs_2250 or MetaCyc_GHWE_2277_MONOMER

32. Creatine amidinohydrolase, EC 3.5.3.3
   H2O + creatine zwitterion <-> urea + sarcosine  (intracellular)

33. aminoacetone:oxygen oxidoreductase(deaminating), EC 1.4.3.21, 1.4.3.4
   NH4(+) + hydrogen peroxide + methylglyoxal <-> ammonioacetone + H2O + dioxygen  (intracellular)

Genes: Ajs_0491, Ajs_3505, MetaCyc_GHWE_679_MONOMER, MetaCyc_GHWE_3904_MONOMER, MetaCyc_GHWE_493_MONOMER, MetaCyc_GHWE_3550_MONOMER, Ajs_1035, Ajs_0249, MetaCyc_GHWE_3764_MONOMER, Ajs_0863, Ajs_1926, MetaCyc_GHWE_867_MONOMER, Ajs_1628, MetaCyc_GHWE_1648_MONOMER, Ajs_2465, MetaCyc_GHWE_2497_MONOMER, Ajs_3159, MetaCyc_GHWE_3202_MONOMER, Ajs_1660, Ajs_1938, MetaCyc_GHWE_1681_MONOMER, Ajs_0080, Ajs_0679, Ajs_1894, Ajs_3847, MetaCyc_GHWE_80_MONOMER, MetaCyc_GHWE_681_MONOMER, Ajs_3205, MetaCyc_GHWE_3248_MONOMER, Ajs_3235, MetaCyc_GHWE_3278_MONOMER, Ajs_0095, MetaCyc_GHWE_95_MONOMER, Ajs_3320, MetaCyc_GHWE_3363_MONOMER, Ajs_1936, Ajs_3206, Ajs_4155, MetaCyc_GHWE_3249_MONOMER, MetaCyc_GHWE_4219_MONOMER, Ajs_2250, MetaCyc_GHWE_2277_MONOMER, Ajs_1122, Ajs_3758, MetaCyc_GHWE_1130_MONOMER, Ajs_1352, Ajs_1824, Ajs_2096, Ajs_2123, Ajs_2245, Ajs_0064, Ajs_1772, MetaCyc_GHWE_64_MONOMER, MetaCyc_GHWE_1795_MONOMER, Ajs_2001, Ajs_3239, Ajs_3240, MetaCyc_GHWE_2026_MONOMER, MetaCyc_GHWE_3282_MONOMER, MetaCyc_GHWE_3283_MONOMER, Ajs_0083, Ajs_0147, Ajs_1630, MetaCyc_GHWE_424_MONOMER, MetaCyc_GHWE_220_MONOMER